Ligand: BMP2
Organism: Callithrix jacchus

Receptors in cell-cell communication lists:
- ACVR1: listed by ConnectomeDB2025; inferred from the human pair; PMID 28977600
- ACVR2A: listed by ConnectomeDB2025; inferred from the human pair; PMID 21702718, 9748228
- ACVR2B: listed by ConnectomeDB2025; inferred from the human pair; PMID 21702718, 9748228
- BMPR1A: listed by ConnectomeDB2025; inferred from the human pair; PMID 10692589, 10712517, 10881198, 15064755, 19735544, 19956691, 21702718, 9748228
- BMPR1B: listed by ConnectomeDB2025; inferred from the human pair; PMID 10712517, 19735544, 19956691, 21702718, 7811286, 9748228, 9872992
- BMPR2: listed by ConnectomeDB2025; inferred from the human pair; PMID 10712517, 10880444, 21702718, 7791754
- ENG: listed by ConnectomeDB2025; inferred from the human pair; PMID 9872992
- HFE2: listed by ConnectomeDB2025; inferred from the human pair; PMID 18287331, 23029472
- RGMA: listed by ConnectomeDB2025; inferred from the human pair; PMID 23029472
- RGMB: listed by ConnectomeDB2025; inferred from the human pair; PMID 15671031, 23029472